Nitrogen metabolism - Thermococcus onnurineus
KEGG pathway ton00910
Organism: Thermococcus onnurineus (Prokaryotes > Archaea > Methanobacteriota > Thermococcus)
Projected from a reference pathway through KEGG orthologs, so not all of it need apply to this organism.
Class: Metabolism > Energy metabolism

[Reactions]
  Carbamoyl phosphate => Carbamate. ATP + Carbamate <=> ADP + Carbamoyl phosphate (R01395, EC 2.7.2.2). Catalysed by carbamate kinase: TON_1502.
  Ammonia => L-Glutamine. ATP + L-Glutamate + Ammonia <=> ADP + Orthophosphate + L-Glutamine (R00253, EC 6.3.1.2). Catalysed by glutamine synthetase: TON_1772.
  L-Glutamate <=> Ammonia. L-Glutamate + NAD+ + H2O <=> 2-Oxoglutarate + Ammonia + NADH + H+ (R00243, EC 1.4.1.3). Catalysed by glutamate dehydrogenase (NAD(P)+): TON_0157.
  L-Glutamate <=> Ammonia. L-Glutamate + NADP+ + H2O <=> 2-Oxoglutarate + Ammonia + NADPH + H+ (R00248, EC 1.4.1.13, 1.4.1.3). Catalysed by glutamate dehydrogenase (NAD(P)+): TON_0157; glutamate synthase (NADPH) small chain: TON_1336, TON_1376, TON_0702, TON_0542.
  L-Glutamine => L-Glutamate. 2 L-Glutamate + NADP+ <=> L-Glutamine + 2-Oxoglutarate + NADPH + H+ (R00114, EC 1.4.1.13). Catalysed by glutamate synthase (NADPH) small chain: TON_1336, TON_1376, TON_0702, TON_0542.
  Hydroxylamine => Ammonia. Ammonia + NAD+ + H2O <=> Hydroxylamine + NADH + H+ (R00143, EC 1.7.99.1). Catalysed by hydroxylamine reductase: TON_0476.
